# adam11
Organism: Danio rerio

Receptors in cell-cell communication lists:
itga4: listed by ConnectomeDB2025; inferred from the human pair; PMID 28913673